Organism: Naumovozyma castellii. Proteins placed by automatic annotation (unreviewed entries).

Sub-pathway: L-valine from pyruvate
Step 1 of 4: acetolactate synthase (EC 2.2.1.6). Genes: NCAS0A04320 (NCAS_0A04320, G0V698), NCAS0F01500 (NCAS_0F01500, G0VGL3)
  2 pyruvate + H(+) = (2S)-2-acetolactate + CO2 [RHEA:25249]
Step 2 of 4: ketol-acid reductoisomerase (NADP(+)) (EC 1.1.1.86); ketol-acid reductoisomerase [NAD(P)(+)] (EC 1.1.1.383). Genes: NCAS0J01150 (NCAS_0J01150, G0VKQ6)
  (2R)-2,3-dihydroxy-3-methylbutanoate + NADP(+) = (2S)-2-acetolactate + NADPH + H(+) [RHEA:22068]
  (2R,3R)-2,3-dihydroxy-3-methylpentanoate + NADP(+) = (S)-2-ethyl-2-hydroxy-3-oxobutanoate + NADPH + H(+) [RHEA:13493]
Step 3 of 4: dihydroxy-acid dehydratase (EC 4.2.1.9). Genes: NCAS0D01740 (NCAS_0D01740, G0VDW5)
  (2R)-2,3-dihydroxy-3-methylbutanoate = 3-methyl-2-oxobutanoate + H2O [RHEA:24809]
  (2R,3R)-2,3-dihydroxy-3-methylpentanoate = (S)-3-methyl-2-oxopentanoate + H2O [RHEA:27694]

Not placed at a step:
Other members. Genes: NCAS0C04810 (NCAS_0C04810, G0VDA9)

Pathway: L-valine biosynthesis (amino-acid biosynthesis) in Naumovozyma castellii.
